Haecon_GEMv08 (haecon-GEM): Vitamin A metabolism
Organism: Haemonchus contortus
9 reactions and 4 genes.

1. Lecithin Retinol Acyltransferase (11-Cis) (MAR01506)
   11-cis-retinol + PC-LD pool -> 2-lysolecithin pool + retinyl-ester  (cytosol)
   Evidence: PMID 1503811

2. Lecithin Retinol Acyltransferase (9-Cis) (MAR01507)
   9-cis-retinol + PC-LD pool -> 2-lysolecithin pool + Fatty Acid 9-Cis-Retinol  (cytosol)
   Evidence: PMID 1503811

3. Retinol Dehydrogenase (9-Cis, NADPH) (MAR01690)
   9-cis-retinol + NADP+ -> 9-cis-retinal + H+ + NADPH  (cytosol)
   Genes: V3C99_004111 or V3C99_013773 or V3C99_013775
   Evidence: PMID 12226107, 12372410, 12435598, 1503811, 15258582, 15322982

4. MAR02993
   9-cis-retinal + H+ + NADPH + O2 -> 4-OH-retinal + H2O + NADP+  (cytosol)
   Evidence: PMID 9647871

5. MAR02960
   11-cis-retinal + H+ + NADPH + O2 -> 4-OH-9-cis-retinal + H2O + NADP+  (cytosol)
   Evidence: PMID 9647871

6. Glucuronosyltransferase (MAR03031)
   UDP-glucuronate + Rac-5,6-Epoxy-Retinoate -> rac-5,6-epoxy-retinoyl-beta-D-glucuronide + UDP  (cytosol)
   Genes: V3C99_007540
   Evidence: PMID 10702251

7. MAR03036
   H2O + 2 NAD+ + Vitamin A2 <-> 3 H+ + 2 NADH + All-Trans-3,4-Didehydroretinoate  (cytosol)
   Evidence: PMID 9647871

8. MAR03041
   13,14-Epoxy-Retinol <-> 14-Hydroxy-4,14-Retro-Retinol  (cytosol)
   Evidence: PMID 9647871

9. MAR03131
   H2O + 13,14-Epoxy-Retinol <-> 13,14-Dihydroxy-Retinol  (cytosol)
   Evidence: PMID 7642543

Genes: V3C99_004111, V3C99_013773, V3C99_013775, V3C99_007540